Drought escape (DE) via ABA-dependent pathway

Organism: Cynara cardunculus var. scolymus
Source: Plant Reactome R-CCD-9928995

Inferred computationally, by protein orthology, from the curated rice pathway; names of forms and residue numbers follow that pathway's proteins.

Part of: Mild drought

Steps (the source gives no order; links and order are inferred where one step's product is used by another):

Step 1. Expression of bZIP23 (ABA-dependent)
Outputs: Homologues of OsAREB8
Compartment: nucleoplasm
Where:
  Homologues of OsAREB8 = any of Ccrd_010857, Ccrd_023448, Ccrd_019777, Ccrd_014993
Next: step 2

Step 2. Expression of TOC1 (ABA-dependent)
Outputs: Homologues of TOC1
Compartment: nucleoplasm
Activated by: Homologues of OsAREB8
Where:
  Homologues of TOC1 = any of Ccrd_023268, Ccrd_022914

Step 3. Expression of Ehd2 (ABA-dependent)
Outputs: Ccrd_009973
Compartment: nucleoplasm

Step 4. Expression of PhyB (ABA-dependent)
Outputs: Homologues of PfrB
Compartment: nucleoplasm
Inhibited by: ABA
Where:
  Homologues of PfrB = any of Ccrd_021987, Ccrd_007778
  ABA = (+)-abscisate

Members (9): Ccrd_007778, Ccrd_009973, Ccrd_010857, Ccrd_014993, Ccrd_019777, Ccrd_021987, Ccrd_022914, Ccrd_023268, Ccrd_023448